EMBL GEMs Blautia schinkii DSM 10518: Membrane Lipid Metabolism
Organism: Blautia schinkii DSM 10518
40 reactions and 9 genes.
The model file names no subsystems; reactions are grouped by the subsystem or pathway that their identifiers have in BiGG, VMH, KEGG or MetaCyc, so a group may be only a fragment of its pathway.

reaction | equation | compartment | EC | gene rule | PMID
Acyl-CoA dehydrogenase (butanoyl-CoA) | Butanoyl-CoA + FAD <-> Crotonoyl-CoA + FADH2 | cytosol | 1.3.99.3 | - | -
Acyl-CoA dehydrogenase (octanoyl-CoA) | FAD + Octanoyl-CoA (n-C8:0CoA) <-> FADH2 + Trans-Oct-2-enoyl-CoA | cytosol | 1.3.99.3 | - | -
3-hydroxyacyl-CoA dehydratase (3-hydroxyoctanoyl-CoA) | (S)-3-Hydroxyoctanoyl-CoA <-> H2O + Trans-Oct-2-enoyl-CoA | cytosol | 4.2.1.74 | - | -
3-cis-2-trans-enoyl-CoA isomerase | Tetradecenoyl-CoA (n-C14:1CoA) <-> Trans-Tetradec-2-enoyl-CoA | cytosol | 5.3.3.8 | WP_044939539.1 | -
3-hydroxyacyl-CoA dehydratase (3-hydroxytetradecanoyl-CoA) | (S)-3-Hydroxytetradecanoyl-CoA <-> H2O + Trans-Tetradec-2-enoyl-CoA | cytosol | 4.2.1.74 | - | -
3-cis-2-trans-enoyl-CoA isomerase | Hexadecenoyl-CoA (n-C16:1CoA) <-> Trans-Hexadec-2-enoyl-CoA | cytosol | 5.3.3.8 | WP_044939539.1 | -
Acyl-CoA dehydrogenase (hexadecanoyl-CoA) | FAD + Palmitoyl-CoA (n-C16:0CoA) <-> FADH2 + Trans-Hexadec-2-enoyl-CoA | cytosol | 1.3.99.3 | - | -
3-cis-2-trans-enoyl-CoA isomerase | Octadecenoyl-CoA (n-C18:1CoA) <-> Trans-Octadec-2-enoyl-CoA | cytosol | 5.3.3.8 | WP_044939539.1 | -
3-hydroxyacyl-CoA dehydratase (3-hydroxyoctadecanoyl-CoA) | (S)-3-Hydroxyoctadecanoyl-CoA <-> H2O + Trans-Octadec-2-enoyl-CoA | cytosol | 4.2.1.134 | - | -
Acetyl-CoA C-acetyltransferase | 2 Acetyl-CoA <-> Acetoacetyl-CoA + CoA | cytosol | 2.3.1.9 | WP_044938484.1 or WP_044939898.1 or WP_044947692.1 | -
3-hydroxyacyl-CoA dehydrogenase (acetoacetyl-CoA) | Acetoacetyl-CoA + H+ + NADH <-> (S)-3-Hydroxybutanoyl-CoA + NAD+ | cytosol | 1.1.1.35 | WP_044938462.1 | -
3-hydroxyacyl-CoA dehydrogenase (acetoacetyl-CoA) | (S)-3-Hydroxybutanoyl-CoA + NAD+ -> Acetoacetyl-CoA + H+ + NADH | cytosol | 1.1.1.35 | WP_044939539.1 | -
Acetyl-CoA C-acyltransferase (butanoyl-CoA) (r) | Acetyl-CoA + Butanoyl-CoA <-> 3-Oxohexanoyl-CoA + CoA | cytosol | 2.3.1.9 | WP_044938484.1 or WP_044939898.1 | -
3-hydroxyacyl-CoA dehydrogenase (3-oxohexanoyl-CoA) | 3-Oxohexanoyl-CoA + H+ + NADH <-> (S)-3-Hydroxyhexanoyl-CoA + NAD+ | cytosol | 1.1.1.35 | WP_044938462.1 | -
3-hydroxyacyl-CoA dehydrogenase (3-oxohexanoyl-CoA) | (S)-3-Hydroxyhexanoyl-CoA + NAD+ -> 3-Oxohexanoyl-CoA + H+ + NADH | cytosol | 1.1.1.35 | WP_044939539.1 | -
Acetyl-CoA C-acyltransferase (hexanoyl-CoA) (r) | Acetyl-CoA + Hexanoyl-CoA (n-C6:0CoA) <-> 3-Oxooctanoyl-CoA + CoA | cytosol | 2.3.1.9 | WP_044938484.1 | -
3-hydroxyacyl-CoA dehydrogenase (3-oxooctanoyl-CoA) | 3-Oxooctanoyl-CoA + H+ + NADH <-> (S)-3-Hydroxyoctanoyl-CoA + NAD+ | cytosol | 1.1.1.35 | WP_044938462.1 | -
3-hydroxyacyl-CoA dehydrogenase (3-oxooctanoyl-CoA) | (S)-3-Hydroxyoctanoyl-CoA + NAD+ -> 3-Oxooctanoyl-CoA + H+ + NADH | cytosol | 1.1.1.35 | WP_044939539.1 | -
Acetyl-CoA C-acyltransferase (octanoyl-CoA) (r) | Acetyl-CoA + Octanoyl-CoA (n-C8:0CoA) <-> 3-Oxodecanoyl-CoA + CoA | cytosol | 2.3.1.9 | WP_044938484.1 | -
3-hydroxyacyl-CoA dehydrogenase (3-oxodecanoyl-CoA) | 3-Oxodecanoyl-CoA + H+ + NADH <-> (S)-3-Hydroxydecanoyl-CoA + NAD+ | cytosol | 1.1.1.35 | WP_044938462.1 | -
3-hydroxyacyl-CoA dehydrogenase (3-oxodecanoyl-CoA) | (S)-3-Hydroxydecanoyl-CoA + NAD+ -> 3-Oxodecanoyl-CoA + H+ + NADH | cytosol | 1.1.1.35 | WP_044939539.1 | -
Acetyl-CoA C-acyltransferase (decanoyl-CoA) (r) | 3-Oxododecanoyl-CoA + CoA -> Acetyl-CoA + Decanoyl-CoA (n-C10:0CoA) | cytosol | 2.3.1.9 | WP_044938484.1 | -
Acetyl-CoA C-acyltransferase (dodecanoyl-CoA) (r) | Acetyl-CoA + Dodecanoyl-CoA (n-C12:0CoA) <-> 3-Oxotetradecanoyl-CoA + CoA | cytosol | 2.3.1.9 | WP_044938484.1 | -
3-hydroxyacyl-CoA dehydrogenase (3-oxotetradecanoyl-CoA) | 3-Oxotetradecanoyl-CoA + H+ + NADH <-> (S)-3-Hydroxytetradecanoyl-CoA + NAD+ | cytosol | 1.1.1.35 | WP_044938462.1 | -
3-hydroxyacyl-CoA dehydrogenase (3-oxotetradecanoyl-CoA) | (S)-3-Hydroxytetradecanoyl-CoA + NAD+ -> 3-Oxotetradecanoyl-CoA + H+ + NADH | cytosol | 1.1.1.35 | WP_044939539.1 | -
Acetyl-CoA C-acyltransferase (tetradecanoyl-CoA) (r) | Acetyl-CoA + Tetradecanoyl-CoA (n-C14:0CoA) <-> 3-Oxohexadecanoyl-CoA + CoA | cytosol | 2.3.1.9 | WP_044938484.1 | -
3-hydroxyacyl-CoA dehydrogenase (3-oxohexadecanoyl-CoA) | 3-Oxohexadecanoyl-CoA + H+ + NADH <-> (S)-3-Hydroxyhexadecanoyl-CoA + NAD+ | cytosol | 1.1.1.35 | WP_044938462.1 | -
3-hydroxyacyl-CoA dehydrogenase (3-oxohexadecanoyl-CoA) | (S)-3-Hydroxyhexadecanoyl-CoA + NAD+ -> 3-Oxohexadecanoyl-CoA + H+ + NADH | cytosol | 1.1.1.35 | WP_044939539.1 | -
Acetyl-CoA acyltransferase (hexadecanoyl-CoA), (r) | 3-Oxooctadecanoyl-CoA + CoA <-> Acetyl-CoA + Palmitoyl-CoA (n-C16:0CoA) | cytosol | - | WP_044938484.1 | -
Acetyl-CoA carboxylase | Acetyl-CoA + ATP + Bicarbonate -> ADP + H+ + Malonyl-CoA + Phosphate | cytosol | 6.4.1.2 | - | -
Malonyl-CoA-ACP transacylase | Acyl carrier protein + Malonyl-CoA <-> CoA + Malonyl-[acyl-carrier protein] | cytosol | 2.3.1.86 | WP_044936611.1 and WP_044936616.1 | -
Beta-ketoacyl-ACP synthase | Acetyl-ACP + H+ + Malonyl-[acyl-carrier protein] -> Acyl carrier protein + Acetoacetyl-ACP + CO2 | cytosol | 2.3.1.86 | WP_044936604.1 or WP_044944956.1 | -
Acetyl-CoA ACP transacylase | Acyl carrier protein + Acetyl-CoA <-> Acetyl-ACP + CoA | cytosol | 2.3.1.86 | WP_044936604.1 or WP_044944956.1 or (WP_044936616.1 and WP_044944956.1) | -
Beta-ketoacyl-ACP synthase (2) | Acetyl-CoA + H+ + Malonyl-[acyl-carrier protein] -> Acetoacetyl-ACP + CO2 + CoA | cytosol | 2.3.1.180 | WP_044936604.1 or WP_044944956.1 | -
Malonyl-ACP decarboxylase | H+ + Malonyl-[acyl-carrier protein] -> Acetyl-ACP + CO2 | cytosol | 4.1.1.87 | WP_044936604.1 or WP_044944956.1 | -
Acyl-CoA dehydrogenase (decanoyl-CoA) | Decanoyl-CoA (n-C10:0CoA) + FAD <-> Trans-Dec-2-enoyl-CoA + FADH2 | cytosol | 1.3.99.3 | - | -
3-hydroxyacyl-CoA dehydrogenase (3-oxododecanoyl-CoA) | 3-Oxododecanoyl-CoA + H+ + NADH <-> (S)-3-Hydroxydodecanoyl-CoA + NAD+ | cytosol | 1.1.1.35 | WP_044938462.1 | -
3-hydroxyacyl-CoA dehydrogenase (3-oxododecanoyl-CoA) | (S)-3-Hydroxydodecanoyl-CoA + NAD+ -> 3-Oxododecanoyl-CoA + H+ + NADH | cytosol | 1.1.1.35 | WP_044939539.1 | -
3-hydroxyacyl-CoA dehydrogenase (3-oxooctadecanoyl-CoA), peroxisomal | 3-Oxooctadecanoyl-CoA + H+ + NADH <-> (S)-3-Hydroxyoctadecanoyl-CoA + NAD+ | cytosol | 1.1.1.35 | WP_044938462.1 | -
3-hydroxyacyl-CoA dehydrogenase (3-oxooctadecanoyl-CoA) | (S)-3-Hydroxyoctadecanoyl-CoA + NAD+ -> 3-Oxooctadecanoyl-CoA + H+ + NADH | cytosol | 1.1.1.35 | WP_044939539.1 | -